Organism: Mus musculus (translated from human by orthology)
Evidence: text mining, prediction, high-throughput screens or automatic expansion of pathway diagrams; not curated as such by hand

Text-mined or predicted regulation:
1. Transcription factors without a cited paper, each regulates transcription of [this gene product]: Cebpa, Ctcf, Ets1, Fos, Foxa1, Foxp1, Gata3, Tfap2c [PAZAR, DoRothEA confidence D]

Target: Nutm2
Identifier: Q3V0C3
Protein name: NUT family member 2